L-phenylalanine biosynthesis in Dokdonella koreensis DS-123

Class: Amino-acid biosynthesis. Proteins placed by automatic annotation (unreviewed entries).

Sub-pathway: phenylpyruvate from prephenate
Step 1 of 1: prephenate dehydratase (EC 4.2.1.51); chorismate mutase (EC 5.4.99.5). Genes: I596_1703 (A0A160DTL7)
  prephenate + H(+) = 3-phenylpyruvate + CO2 + H2O [RHEA:21648]
  chorismate = prephenate [RHEA:13897]
